# Parasitic Liver Diseases

Organism: Mus musculus
Source: Rat Genome Database disease ontology annotations
Evidence codes: ISO sequence orthology

Liver diseases caused by infections with PARASITES, such as tapeworms (CESTODA) and flukes (TREMATODA).

Genes annotated directly (9):
- Cyp2a5 (cytochrome P450, family 2, subfamily a, polypeptide 5): ISO from CTD PMID:8896890
- Gnas (GNAS complex locus): ISO from CTD PMID:22561520
- Kmt2c (lysine (K)-specific methyltransferase 2C): ISO from CTD PMID:22561520
- Kras (Kras proto-oncogene, GTPase): ISO from CTD PMID:22561520
- Peg3 (paternally expressed 3): ISO from CTD PMID:22561520
- Rnf43 (ring finger protein 43): ISO from CTD PMID:22561520
- Robo2 (roundabout guidance receptor 2): ISO from CTD PMID:22561520
- Smad4 (SMAD family member 4): ISO from CTD PMID:22561520
- Trp53 (transformation related protein 53): ISO from CTD PMID:22561520

Further genes annotated to more specific terms (17):
Cd209a, Cd209b, Cd274, Ctsb, Glud1, H2-Ab1, H2-Eb1, Igf2, Il2, Il23a, Krt18, Mir146, Pdcd1, Serpinf1, Timd4, Tlr2, Tnf

Identifier: DOID:9003155
Synonyms: Parasitic Liver Disease
Parent terms: is a parasitic infectious disease; is a liver disease
Child terms with annotated genes: fascioliasis (2); Amebic Liver Abscess (5); hepatosplenic schistosomiasis (5); Hepatic Echinococcosis (7)
